A KEGG organism pathway
Organism: Paucibacter sediminis (Prokaryotes > Bacteria > Betaproteobacteria > Roseateles)
Genes are placed on KEGG's reference pathway by orthology. The organism may not use every step.
Only part of this genome's gene assignments is listed here.

Genes:
* hutH (PFX98_14290): histidine ammonia-lyase [K01745; EC 4.3.1.3]

The pathway described above: Cornified envelope formation - Paucibacter sediminis
KEGG pathway pais04382
Class: Organismal Systems > Development and regeneration
